A KEGG organism pathway
Organism: Azonexus hydrophilus (Prokaryotes > Bacteria > Betaproteobacteria > Azonexus)
The steps and any description are KEGG's general ones. This genome's genes are matched to them by orthology.

[Reactions]
* Malonyl-CoA + Acyl-carrier protein => Malonyl-[acyl-carrier protein]. Malonyl-CoA + Acyl-carrier protein <=> CoA + Malonyl-[acyl-carrier protein] (R01626, EC 2.3.1.39). Catalysed by [acyl-carrier-protein] S-malonyltransferase: mdcH (AADV58_02530), fabD (AADV58_09645).
* Apo-[acyl-carrier protein] => Acyl-carrier protein. CoA + Apo-[acyl-carrier protein] <=> Adenosine 3',5'-bisphosphate + Acyl-carrier protein (R01625, EC 2.7.8.7). Catalysed by holo-[acyl-carrier protein] synthase: acpS (AADV58_09730).

[Other genes on the map]
* AADV58_01870: phosphopantetheine-binding protein [K02078]
* AADV58_01880: phosphopantetheine-binding protein [K02078]
* acpP (AADV58_09655): (GenBank) acyl carrier protein [K02078]

The pathway described above: Mycolic acid biosynthesis - Azonexus hydrophilus
KEGG pathway ahv00074
Class: Metabolism > Lipid metabolism
